# Arachidonic acid metabolism - Apostichopus japonicus (Japanese sea cucumber)
KEGG pathway ajj00590
Organism: Apostichopus japonicus (Japanese sea cucumber) (Eukaryotes > Animals > other Deuterostomes > Echinoderms)
Derived from the reference map by orthology, which does not show that the pathway is active here.
Only part of this genome's gene assignments is listed here.
Class: Metabolism > Lipid metabolism

## Reactions
* Phosphatidylcholine <=> Arachidonate. Phosphatidylcholine + H2O <=> 1-Acyl-sn-glycero-3-phosphocholine + Arachidonate (R01317, EC 3.1.1.4). Catalysed by secretory phospholipase A2: 139957237, 139963722, 139963859, 139973434, 139975572, 139975805, 139975816, 139975955, 139978660, 139978938, 139979344; phospholipase B1, membrane-associated: 139970554; calcium-independent phospholipase A2: 139959418, 139960194, 139960646, 139981129.
* Prostaglandin F2alpha => 15-Keto-prostaglandin F2alpha. Prostaglandin F2alpha + NAD+ <=> 15-Keto-prostaglandin F2alpha + NADH + H+ (R02683, EC 1.1.1.141). Catalysed by 15-hydroxyprostaglandin dehydrogenase (NAD): 139960413, 139962239, 139979768, 139979769, 139979770, 139979771, 139979772, 139980733, 139980749, 139981144, 139981675.
* Prostaglandin H2 <=> Prostaglandin E2 (R02265, EC 5.3.99.3). Catalysed by microsomal prostaglandin-E synthase 2: 139963474; cytosolic prostaglandin-E synthase: 139958555.
* Prostaglandin E2 => (5Z,13E)-11alpha-Hydroxy-9,15-dioxoprost-5,13-dienoate. Prostaglandin E2 + NAD+ <=> (5Z,13E)-11alpha-Hydroxy-9,15-dioxoprost-5,13-dienoate + NADH + H+ (R02580, EC 1.1.1.141). Catalysed by 15-hydroxyprostaglandin dehydrogenase (NAD): 139960413, 139962239, 139979768, 139979769, 139979770, 139979771, 139979772, 139980733, 139980749, 139981144, 139981675.
* (5Z,13E)-11alpha-Hydroxy-9,15-dioxoprost-5,13-dienoate => (5Z)-11alpha-Hydroxy-9,15-dioxoprostanoate. (5Z)-11alpha-Hydroxy-9,15-dioxoprostanoate + NAD+ <=> (5Z,13E)-11alpha-Hydroxy-9,15-dioxoprost-5,13-dienoate + NADH + H+ (R04556, EC 1.3.1.48). Catalysed by prostaglandin reductase 3: 139969780; prostaglandin reductase 1: 139969682, 139973139, 139973383, 139973385, 139973386; prostaglandin reductase 2: 139979954.
* (5Z,13E)-11alpha-Hydroxy-9,15-dioxoprost-5,13-dienoate => (5Z)-11alpha-Hydroxy-9,15-dioxoprostanoate. (5Z)-11alpha-Hydroxy-9,15-dioxoprostanoate + NADP+ <=> (5Z,13E)-11alpha-Hydroxy-9,15-dioxoprost-5,13-dienoate + NADPH + H+ (R04557, EC 1.3.1.48). Catalysed by prostaglandin reductase 3: 139969780; prostaglandin reductase 1: 139969682, 139973139, 139973383, 139973385, 139973386; prostaglandin reductase 2: 139979954.
* Prostaglandin E2 => Prostaglandin F2alpha. Prostaglandin F2alpha + NADP+ <=> Prostaglandin E2 + NADPH + H+ (R02581, EC 1.1.1.184, 1.1.1.189). Catalysed by carbonyl reductase 1: 139958459, 139958652, 139958653, 139958782, 139958786, 139959132, 139968683; carbonyl reductase 3: 139968684.
* Prostaglandin H2 <=> Prostaglandin D2 (R02266, EC 5.3.99.2). Catalysed by prostaglandin-H2 D-isomerase / glutathione transferase: 139968595, 139968597, 139968598, 139968750, 139968751, 139969135, 139969136, 139969139, 139969188, 139969189, 139969284, 139969285, 139980811, 139980812.
* Prostaglandin H2 => Prostaglandin F2alpha. Thioredoxin + Prostaglandin H2 <=> Thioredoxin disulfide + Prostaglandin F2alpha (R09506, EC 1.11.1.20). Catalysed by prostamide/prostaglandin F2alpha synthase: 139973446.
* 15(S)-HPETE => (15S)-15-Hydroxy-5,8,11-cis-13-trans-eicosatetraenoate. 2 Glutathione + 15(S)-HPETE <=> Glutathione disulfide + (15S)-15-Hydroxy-5,8,11-cis-13-trans-eicosatetraenoate + H2O (R07035, EC 1.11.1.12). Catalysed by phospholipid-hydroperoxide glutathione peroxidase: 139957565.
* 15(S)-HPETE <=> 15H-11,12-EETA (R07042, EC 1.14.14.1). Catalysed by cytochrome P450 family 2 subfamily C: 139973304; cytochrome P450 family 2 subfamily J: 139960925, 139961544, 139970394, 139973525, 139974332, 139974964, 139984149, 139984637, 139984798.
* 15H-11,12-EETA => 11,12,15-THETA. 15H-11,12-EETA + H2O <=> 11,12,15-THETA (R07044, EC 1.14.14.1). Catalysed by cytochrome P450 family 2 subfamily J: 139960925, 139961544, 139970394, 139973525, 139974332, 139974964, 139984149, 139984637, 139984798.
* 15(S)-HPETE <=> 11H-14,15-EETA (R07043, EC 1.14.14.1). Catalysed by cytochrome P450 family 2 subfamily C: 139973304; cytochrome P450 family 2 subfamily J: 139960925, 139961544, 139970394, 139973525, 139974332, 139974964, 139984149, 139984637, 139984798.
* 11H-14,15-EETA => 11,14,15-THETA. 11H-14,15-EETA + H2O <=> 11,14,15-THETA (R07045, EC 1.14.14.1). Catalysed by cytochrome P450 family 2 subfamily J: 139960925, 139961544, 139970394, 139973525, 139974332, 139974964, 139984149, 139984637, 139984798.
* Arachidonate => 5(S)-HPETE. Arachidonate + Oxygen <=> 5(S)-HPETE (R01595, EC 1.13.11.34). Catalysed by arachidonate 5-lipoxygenase: 139970858, 139974731, 139974842, 139974952.
* 5(S)-HPETE => Leukotriene A4. 5(S)-HPETE <=> Leukotriene A4 + H2O (R03058, EC 1.13.11.34). Catalysed by arachidonate 5-lipoxygenase: 139970858, 139974731, 139974842, 139974952.
* Leukotriene A4 => Leukotriene B4. Leukotriene A4 + H2O <=> Leukotriene B4 (R03057, EC 3.3.2.6). Catalysed by leukotriene-A4 hydrolase: 139961619.
* Leukotriene B4 => 12-Keto-leukotriene B4. Leukotriene B4 + NAD+ <=> 12-Keto-leukotriene B4 + H+ + NADH (R03863, EC 1.3.1.48). Catalysed by prostaglandin reductase 3: 139969780; prostaglandin reductase 1: 139969682, 139973139, 139973383, 139973385, 139973386; prostaglandin reductase 2: 139979954.
* Leukotriene B4 => 12-Keto-leukotriene B4. Leukotriene B4 + NADP+ <=> 12-Keto-leukotriene B4 + H+ + NADPH (R03864, EC 1.3.1.48). Catalysed by prostaglandin reductase 3: 139969780; prostaglandin reductase 1: 139969682, 139973139, 139973383, 139973385, 139973386; prostaglandin reductase 2: 139979954.
* Leukotriene C4 => Leukotriene D4. Leukotriene C4 + H2O <=> Leukotriene D4 + L-Glutamate (R09875, EC 3.4.19.14). Catalysed by gamma-glutamyltranspeptidase / glutathione hydrolase / leukotriene-C4 hydrolase: 139972030.
* 5(S)-HPETE => 5(S)-HETE. 2 Glutathione + 5(S)-HPETE <=> Glutathione disulfide + 5(S)-HETE + H2O (R07034, EC 1.11.1.12). Catalysed by phospholipid-hydroperoxide glutathione peroxidase: 139957565.
* 12(S)-HPETE => 12(S)-HETE. 2 Glutathione + 12(S)-HPETE <=> Glutathione disulfide + 12(S)-HETE + H2O (R13043, EC 1.11.1.12). Catalysed by phospholipid-hydroperoxide glutathione peroxidase: 139957565.
* Arachidonate => 20-HETE. Arachidonate + [Reduced NADPH---hemoprotein reductase] + Oxygen <=> 20-HETE + [Oxidized NADPH---hemoprotein reductase] + H2O (R07041, EC 1.14.14.80). Catalysed by long-chain fatty acid omega-monooxygenase: 139960931, 139965395, 139984447.
* Arachidonate => 19(S)-HETE. Arachidonate + [Reduced NADPH---hemoprotein reductase] + Oxygen <=> 19(S)-HETE + [Oxidized NADPH---hemoprotein reductase] + H2O (R07046, EC 1.14.14.1, 1.14.14.80). Catalysed by cytochrome P450 family 2 subfamily J: 139960925, 139961544, 139970394, 139973525, 139974332, 139974964, 139984149, 139984637, 139984798; long-chain fatty acid omega-monooxygenase: 139960931, 139965395, 139984447.
* Arachidonate => 14,15-EET. Arachidonate + Oxygen + NADPH + H+ <=> 14,15-EET + NADP+ + H2O (R07048, EC 1.14.14.1). Catalysed by cytochrome P450 family 2 subfamily B: 139968188; cytochrome P450 family 2 subfamily C: 139973304; cytochrome P450 family 2 subfamily J: 139960925, 139961544, 139970394, 139973525, 139974332, 139974964, 139984149, 139984637, 139984798.
* 14,15-EET => 14,15-DHET. 14,15-EET + H2O <=> 14,15-DHET (R07108, EC 3.3.2.10). Catalysed by soluble epoxide hydrolase / lipid-phosphate phosphatase: 139979431, 139980325.
* Arachidonate => 11,12-EET. Arachidonate + Oxygen + NADPH + H+ <=> 11,12-EET + NADP+ + H2O (R07050, EC 1.14.14.1). Catalysed by cytochrome P450 family 2 subfamily B: 139968188; cytochrome P450 family 2 subfamily C: 139973304; cytochrome P450 family 2 subfamily J: 139960925, 139961544, 139970394, 139973525, 139974332, 139974964, 139984149, 139984637, 139984798.
* 11,12-EET => 11,12-DHET. 11,12-EET + H2O <=> 11,12-DHET (R07109, EC 3.3.2.10). Catalysed by soluble epoxide hydrolase / lipid-phosphate phosphatase: 139979431, 139980325.
* Arachidonate => 8,9-EET. Arachidonate + Oxygen + NADPH + H+ <=> 8,9-EET + NADP+ + H2O (R07051, EC 1.14.14.1). Catalysed by cytochrome P450 family 2 subfamily B: 139968188; cytochrome P450 family 2 subfamily C: 139973304; cytochrome P450 family 2 subfamily J: 139960925, 139961544, 139970394, 139973525, 139974332, 139974964, 139984149, 139984637, 139984798.
* 8,9-EET => 8,9-DHET. 8,9-EET + H2O <=> 8,9-DHET (R07110, EC 3.3.2.10). Catalysed by soluble epoxide hydrolase / lipid-phosphate phosphatase: 139979431, 139980325.
* Arachidonate => 5,6-EET. Arachidonate + Oxygen + NADPH + H+ <=> 5,6-EET + NADP+ + H2O (R07052, EC 1.14.14.1). Catalysed by cytochrome P450 family 2 subfamily B: 139968188; cytochrome P450 family 2 subfamily C: 139973304; cytochrome P450 family 2 subfamily J: 139960925, 139961544, 139970394, 139973525, 139974332, 139974964, 139984149, 139984637, 139984798.
* 5,6-EET => 5,6-DHET. 5,6-EET + H2O <=> 5,6-DHET (R07111, EC 3.3.2.10). Catalysed by soluble epoxide hydrolase / lipid-phosphate phosphatase: 139979431, 139980325.
* Arachidonate => 16(R)-HETE. Arachidonate + Oxygen + NADPH + H+ <=> 16(R)-HETE + NADP+ + H2O (R07054, EC 1.14.14.1). Catalysed by cytochrome P450 family 2 subfamily C: 139973304.
